GDP-alpha-D-mannose biosynthesis in Grifola frondosa

Class: Nucleotide-sugar biosynthesis. Proteins placed by automatic annotation (unreviewed entries).

Sub-pathway: alpha-D-mannose 1-phosphate from D-fructose 6-phosphate
Step 1 of 2: mannose-6-phosphate isomerase (EC 5.3.1.8). Genes: MAN1 (A0H81_02258, A0A1C7MLE2)
  D-mannose 6-phosphate = D-fructose 6-phosphate [RHEA:12356]
Step 2 of 2: phosphomannomutase (EC 5.4.2.8). Genes: pmm1 (A0H81_05835, A0A1C7MET4)
  alpha-D-mannose 1-phosphate = D-mannose 6-phosphate [RHEA:11140]

Not placed at a step:
Other members. Genes: PMI1 (A0H81_05117, A0A1C7MDL6)
